# Pinene, camphor and geraniol degradation - Pseudomonas protegens Pf-5
KEGG pathway pfl00907
Organism: Pseudomonas protegens Pf-5 (Prokaryotes > Bacteria > other Gammaproteobacteria > Pseudomonas)
Projected from a reference pathway through KEGG orthologs, so not all of it need apply to this organism.
Class: Metabolism > Metabolism of terpenoids and polyketides

Reactions:
- Geranoyl-CoA => 3-(4-Methylpent-3-en-1-yl)pent-2-enedioyl-CoA. ATP + Geranoyl-CoA + HCO3- <=> ADP + Orthophosphate + 3-(4-Methylpent-3-en-1-yl)pent-2-enedioyl-CoA (R03494, EC 6.4.1.5). Catalysed by geranyl-CoA carboxylase alpha subunit: atuF (PFL_4199); geranyl-CoA carboxylase beta subunit: atuC (PFL_4196).
- 3-(4-Methylpent-3-en-1-yl)pent-2-enedioyl-CoA => 3-Hydroxy-3-(4-methylpent-3-en-1-yl)glutaryl-CoA. 3-Hydroxy-3-(4-methylpent-3-en-1-yl)glutaryl-CoA <=> 3-(4-Methylpent-3-en-1-yl)pent-2-enedioyl-CoA + H2O (R03493, EC 4.2.1.57). Catalysed by isohexenylglutaconyl-CoA hydratase: atuE (PFL_4198).
- 3-Hydroxy-3-(4-methylpent-3-en-1-yl)glutaryl-CoA => 7-Methyl-3-oxo-6-octenoyl-CoA. 3-Hydroxy-3-(4-methylpent-3-en-1-yl)glutaryl-CoA <=> 7-Methyl-3-oxo-6-octenoyl-CoA + Acetate (R08090, EC 4.1.3.4). Catalysed by hydroxymethylglutaryl-CoA lyase: liuE (PFL_3934).
- 7-Methyl-3-oxo-6-octenoyl-CoA => 5-Methylhex-4-enoyl-CoA. 7-Methyl-3-oxo-6-octenoyl-CoA + CoA <=> 5-Methylhex-4-enoyl-CoA + Acetyl-CoA (R08091, EC 2.3.1.16). Catalysed by acetyl-CoA acyltransferase: fadA (PFL_1941), PFL_4330.
- (2E)-5-Methylhexa-2,4-dienoyl-CoA => 3-Hydroxy-5-methylhex-4-enoyl-CoA. (2E)-5-Methylhexa-2,4-dienoyl-CoA + H2O <=> 3-Hydroxy-5-methylhex-4-enoyl-CoA (R08093, EC 4.2.1.17). Catalysed by enoyl-CoA hydratase: fadB1x (PFL_3064); 3-hydroxyacyl-CoA dehydrogenase / enoyl-CoA hydratase / 3-hydroxybutyryl-CoA epimerase: PFL_1836; 3-hydroxyacyl-CoA dehydrogenase / enoyl-CoA hydratase / 3-hydroxybutyryl-CoA epimerase / enoyl-CoA isomerase: fadB (PFL_1940).
- 3-Hydroxy-5-methylhex-4-enoyl-CoA => 5-Methyl-3-oxo-4-hexenoyl-CoA. 3-Hydroxy-5-methylhex-4-enoyl-CoA + NAD+ <=> 5-Methyl-3-oxo-4-hexenoyl-CoA + NADH + H+ (R08094, EC 1.1.1.35). Catalysed by 3-hydroxyacyl-CoA dehydrogenase / enoyl-CoA hydratase / 3-hydroxybutyryl-CoA epimerase: PFL_1836; 3-hydroxyacyl-CoA dehydrogenase / enoyl-CoA hydratase / 3-hydroxybutyryl-CoA epimerase / enoyl-CoA isomerase: fadB.
- 5-Methyl-3-oxo-4-hexenoyl-CoA => 3-Methylcrotonyl-CoA. 5-Methyl-3-oxo-4-hexenoyl-CoA + CoA <=> 3-Methylcrotonyl-CoA + Acetyl-CoA (R08095, EC 2.3.1.16). Catalysed by acetyl-CoA acyltransferase: fadA, PFL_4330.
- cis-2-Methyl-5-isopropylhexa-2,5-dienoyl-CoA => 3-Hydroxy-2,6-dimethyl-5-methylene-heptanoyl-CoA. cis-2-Methyl-5-isopropylhexa-2,5-dienoyl-CoA + H2O <=> 3-Hydroxy-2,6-dimethyl-5-methylene-heptanoyl-CoA (R06411, EC 4.2.1.17). Catalysed by enoyl-CoA hydratase: fadB1x; 3-hydroxyacyl-CoA dehydrogenase / enoyl-CoA hydratase / 3-hydroxybutyryl-CoA epimerase: PFL_1836; 3-hydroxyacyl-CoA dehydrogenase / enoyl-CoA hydratase / 3-hydroxybutyryl-CoA epimerase / enoyl-CoA isomerase: fadB.
- trans-2-Methyl-5-isopropylhexa-2,5-dienoyl-CoA => 3-Hydroxy-2,6-dimethyl-5-methylene-heptanoyl-CoA. trans-2-Methyl-5-isopropylhexa-2,5-dienoyl-CoA + H2O <=> 3-Hydroxy-2,6-dimethyl-5-methylene-heptanoyl-CoA (R06412, EC 4.2.1.17). Catalysed by enoyl-CoA hydratase: fadB1x; 3-hydroxyacyl-CoA dehydrogenase / enoyl-CoA hydratase / 3-hydroxybutyryl-CoA epimerase: PFL_1836; 3-hydroxyacyl-CoA dehydrogenase / enoyl-CoA hydratase / 3-hydroxybutyryl-CoA epimerase / enoyl-CoA isomerase: fadB.
- Links (R)-(+)-Citronellal and Citronellate. (R)-(+)-Citronellal + NAD+ + H2O <=> Citronellate + NADH + H+ (R08087, EC 1.2.1.-). Catalysed by citronellol/citronellal dehydrogenase: atuB (PFL_4195).
- Citronellate => Citronellyl-CoA. Citronellate + CoA + ATP <=> Citronellyl-CoA + AMP + Diphosphate (R08088, EC 6.2.1.-). Catalysed by citronellyl-CoA synthetase: PFL_4344.
- Citronellyl-CoA => Geranoyl-CoA. Citronellyl-CoA + Acceptor <=> Geranoyl-CoA + Reduced acceptor (R08089, EC 1.3.99.-). Catalysed by citronellyl-CoA dehydrogenase: atuD (PFL_4197).
- Links (S)-(-)-Citronellal and Citronellate. (S)-(-)-Citronellal + NAD+ + H2O <=> Citronellate + NADH + H+ (R08096, EC 1.2.1.-). Catalysed by citronellol/citronellal dehydrogenase: atuB.
- Links beta-Citronellol and (R)-(+)-Citronellal. beta-Citronellol + NAD+ <=> (R)-(+)-Citronellal + NADH + H+ (R10125, EC 1.1.1.-). Catalysed by citronellol/citronellal dehydrogenase: atuB.
- Links (-)-Citronellol and (S)-(-)-Citronellal. (-)-Citronellol + NAD+ <=> (S)-(-)-Citronellal + NADH + H+ (R10126, EC 1.1.1.-). Catalysed by citronellol/citronellal dehydrogenase: atuB.
